Organism: Acidiphilium multivorum AIU301. Proteins placed by automatic annotation (unreviewed entries).

Other members. Genes: lspA (ACMV_12370, F0IXS4)

Pathway: lipoprotein biosynthesis (signal peptide cleavage) (protein modification) in Acidiphilium multivorum AIU301.
